L-tryptophan biosynthesis in Theobroma umbraticum

Class: Amino-acid biosynthesis. Proteins placed by automatic annotation (unreviewed entries).

Sub-pathway: L-tryptophan from chorismate
Step 4 of 5: indole-3-glycerol-phosphate synthase (EC 4.1.1.48). Genes: LOC110410089 (A0A6J0ZM67)
  1-(2-carboxyphenylamino)-1-deoxy-D-ribulose 5-phosphate + H(+) = (1S,2R)-1-C-(indol-3-yl)glycerol 3-phosphate + CO2 + H2O [RHEA:23476]
Step 5 of 5: tryptophan synthase (EC 4.2.1.20). Genes: LOC110413704 (A0A6J1A002), LOC110418977 (A0A6J1AKN1), LOC110421790 (A0A6J1AW23), LOC110423748 (A0A6J1B391)
  (1S,2R)-1-C-(indol-3-yl)glycerol 3-phosphate + L-serine = D-glyceraldehyde 3-phosphate + L-tryptophan + H2O [RHEA:10532]

Not placed at a step:
Other members. Genes: LOC110412974 (A0A6J0ZWX1), LOC110425086 (A0A6J1B807), LOC110425198 (A0A6J1B8E5)
